Pyridoxal 5'-phosphate salvage in Caenorhabditis tropicalis

Class: Cofactor metabolism. Proteins placed by automatic annotation (unreviewed entries).

Other members. Genes: A0A1I7U3B6
